UDP-L-arabinose biosynthesis and transport

Organism: Triticum timopheevii subsp. timopheevii
Source: Plant Reactome R-TTI-1119574; GO: UDP-L-arabinose biosynthetic process (GO:0033358)

Inferred computationally, by protein orthology, from the curated rice pathway; names of forms and residue numbers follow that pathway's proteins.

Part of: Carbohydrate metabolism

Steps, following the curated links (steps without a link are placed after those that make their inputs):

Step 1. UDP-glucose + 2 NAD+ + H2O -->UDP-glucuronate + 2 NADH + 2 H+
Reaction: UDP-Glc + 2 NAD+ + H2O => UDP-GlcA + 2 H+ + 2 NADH
Takes place in: cytosol
Catalysed by: UGD, UDP-glucose 6-dehydrogenase activity (EC 1.1.1.22)
Where:
  UDP-Glc = UDP-alpha-D-glucose(2-)
  UDP-GlcA = UDP-alpha-D-glucuronate(3-)
  UGD = any of Homologues of UGD1, Homologues of UGD2, Homologues of UDP-glucose 6-dehydrogenase (LOC_OS12G25690.1)
  Homologues of UGD1 = any of Tritim_EIv0.3_0708370, Tritim_EIv0.3_0844570
  Homologues of UGD2 = any of Tritim_EIv0.3_0699190, Tritim_EIv0.3_0838210
  Homologues of UDP-glucose 6-dehydrogenase (LOC_OS12G25690.1) = any of Tritim_EIv0.3_1125750, Tritim_EIv0.3_1000100, Tritim_EIv0.3_0832550, Tritim_EIv0.3_0693920

Step 2. Transport of UDP-glucuronate from cyt to golgi lumen
Reaction: UDP-GlcA [cytosol] => UDP-GlcA [Golgi lumen]
Catalysed by: Homologues of UUAT1 [Golgi membrane], UDP-glucuronate transmembrane transporter activity
Where:
  Homologues of UUAT1 = any of Tritim_EIv0.3_1175150, Tritim_EIv0.3_0014650

Step 3. UDP-D-glucuronate + H+ -->UDP-D-xylose + CO2
Reaction: H+ + UDP-GlcA => UDP-Xyl + CO2
Takes place in: Golgi lumen
Catalysed by: Homologues of UXS, UDP-D-apiose synthase activity
Where:
  UDP-Xyl = UDP-alpha-D-xylose(2-)
  Homologues of UXS = any of Tritim_EIv0.3_0809310, Tritim_EIv0.3_0678040

Step 4. L-arabinose-->beta-L-arabinose 1-phosphate
Reaction: L-arabinose + ATP => beta-L-arabinose 1-phosphate + ADP
Takes place in: cytosol
Catalysed by: Homologues of L-arabinokinase-1, L-arabinokinase activity (EC 2.7.1.46)
Where:
  L-arabinose = L-arabinopyranose
  Homologues of L-arabinokinase-1 = any of Tritim_EIv0.3_0820520, Tritim_EIv0.3_1291050
Followed by: step 5

Step 5. beta-L-arabinose 1-phosphate+UTP->UDP-L-arabinose+diphosphate
Reaction: UTP + beta-L-arabinose 1-phosphate + H+ => PPi + UDP-beta-L-arabinopyranose
Takes place in: cytosol
Catalysed by: Homologues of USP, L-arabinokinase activity (EC 2.7.1.46)
Where:
  Homologues of USP = any of Tritim_EIv0.3_1461970, Tritim_EIv0.3_1600320

Step 6. UDP-arabinofuranose->UDP-L-arabinose
Reaction: UDP-beta-L-arabinofuranose => UDP-beta-L-arabinopyranose
Takes place in: cytosol
Catalysed by: UAM [Golgi membrane], UDP-arabinopyranose mutase activity (EC 5.4.99.30)
Where:
  UAM = complex of Homologues of UAM1/RGP1, Homologues of UAM2/RGP2, Homologues of UAM3/RGP3
  Homologues of UAM1/RGP1 = any of Tritim_EIv0.3_0716280, Tritim_EIv0.3_0860870
  Homologues of UAM2/RGP2 = any of Tritim_EIv0.3_0295240, Tritim_EIv0.3_0429750
  Homologues of UAM3/RGP3 = any of Tritim_EIv0.3_0223290, Tritim_EIv0.3_0359900

Step 7. UDP-L-arabinopyranose->UDP-Xyl
Reaction: UDP-beta-L-arabinopyranose => UDP-Xyl
Takes place in: Golgi lumen
Catalysed by: UEL [Golgi membrane], UDP-arabinose 4-epimerase activity (EC 5.1.3.5)
Where:
  UEL = any of Homologues of UEL-1, Homologues of UEL-2, Homologues of UEL-3
  Homologues of UEL-1 = any of Tritim_EIv0.3_0978290, Tritim_EIv0.3_1102060
  Homologues of UEL-2 = any of Tritim_EIv0.3_0288200, Tritim_EIv0.3_0421100
  Homologues of UEL-3 = any of Tritim_EIv0.3_1577420, Tritim_EIv0.3_1439760

Step 8. UDP-Xyl->UDP-L-arabinopyranose
Reaction: UDP-Xyl => UDP-beta-L-arabinopyranose
Takes place in: Golgi lumen

Step 9. UDP-L-arabinose--->UDP-arabinofuranose
Reaction: UDP-beta-L-arabinopyranose => UDP-beta-L-arabinofuranose
Takes place in: cytosol

Step 10. transport of UDP-AraF from cyt to Golgi
Reaction: UDP-beta-L-arabinofuranose [cytosol] => UDP-beta-L-arabinofuranose [Golgi lumen]
Catalysed by: UAfT [Golgi membrane], arabinose transmembrane transporter activity
Where:
  UAfT = any of Homologues of UAfT-1, Homologues of UAfT-2, Homologues of UAfT-3
  Homologues of UAfT-1 = any of Tritim_EIv0.3_0631050, Tritim_EIv0.3_0528530
  Homologues of UAfT-2 = any of Tritim_EIv0.3_0154740, Tritim_EIv0.3_0070320
  Homologues of UAfT-3 = any of Tritim_EIv0.3_0948310, Tritim_EIv0.3_1069890

Participating genes (34): Tritim_EIv0.3_0014650, Tritim_EIv0.3_0070320, Tritim_EIv0.3_0154740, Tritim_EIv0.3_0223290, Tritim_EIv0.3_0288200, Tritim_EIv0.3_0295240, Tritim_EIv0.3_0359900, Tritim_EIv0.3_0421100, Tritim_EIv0.3_0429750, Tritim_EIv0.3_0528530, Tritim_EIv0.3_0631050, Tritim_EIv0.3_0678040, Tritim_EIv0.3_0693920, Tritim_EIv0.3_0699190, Tritim_EIv0.3_0708370, Tritim_EIv0.3_0716280, Tritim_EIv0.3_0809310, Tritim_EIv0.3_0820520, Tritim_EIv0.3_0832550, Tritim_EIv0.3_0838210, Tritim_EIv0.3_0844570, Tritim_EIv0.3_0860870, Tritim_EIv0.3_0948310, Tritim_EIv0.3_0978290, Tritim_EIv0.3_1000100, Tritim_EIv0.3_1069890, Tritim_EIv0.3_1102060, Tritim_EIv0.3_1125750, Tritim_EIv0.3_1175150, Tritim_EIv0.3_1291050, Tritim_EIv0.3_1439760, Tritim_EIv0.3_1461970, Tritim_EIv0.3_1577420, Tritim_EIv0.3_1600320